One subsystem of EMBL GEMs Bartonella bacilliformis KC583 KC583 ATCC 35685, a genome-scale metabolic model of Bartonella bacilliformis KC583 KC583 ATCC 35685: 6 reactions and 1 gene.
The model file names no subsystems; reactions are grouped by the subsystem or pathway that their identifiers have in BiGG, VMH, KEGG or MetaCyc, so a group may be only a fragment of its pathway.

1. Adenosylhomocysteinase, EC 3.3.1.1
   S-Adenosyl-L-homocysteine + H2O <-> Adenosine + L-Homocysteine  (cytosol)

2. Cystathionine beta synthase, EC 4.2.1.22
   L-Homocysteine + L-Serine -> L-Cystathionine + H2O  (cytosol)

3. Cystathionine g lyase, EC 4.4.1.1
   L-Cystathionine + H2O -> 2-Oxobutanoate + L-Cysteine + Ammonium  (cytosol)

4. S-adenosylhomocysteine nucleosidase, EC 3.2.2.9
   S-Adenosyl-L-homocysteine + H2O -> Adenine + S-Ribosyl-L-homocysteine  (cytosol)

5. Methionine adenosyltransferase, EC 2.5.1.6
   ATP + H2O + L-Methionine -> S-Adenosyl-L-methionine + Phosphate + Diphosphate  (cytosol)
   Genes: metK [WP_011807433_1]

6. Methionine g lyase, EC 4.4.1.11
   H2O + L-Methionine -> 2-Oxobutanoate + Ammonium + Methanethiol  (cytosol)

Subsystem: Methionine Metabolism